Xylan Metabolism in Niabella ginsenosidivorans BS26
Subsystem of EMBL GEMs Niabella ginsenosidivorans BS26, a genome-scale metabolic model of Niabella ginsenosidivorans BS26. It holds 6 reactions and 3 genes.
The model file names no subsystems; reactions are grouped by the subsystem or pathway that their identifiers have in BiGG, VMH, KEGG or MetaCyc, so a group may be only a fragment of its pathway.

- H2O + Xylan (4 backbone units, 1 glcur side chain) <=> D-Glucuronate + Xylotetraose in the cytosol. Alpha-glucuronidase, de-branching xylan, encoded by WP_067761922.1.
- 3 H2O + Xylotetraose <=> 4 D-Xylose in the cytosol. Exo-xylosidase, encoded by WP_084490054.1.
- 2 H2O + Xylotriose <=> 3 D-Xylose in the cytosol. Exo-xylosidase, encoded by WP_084490054.1.
- H2O + Xylobiose <=> 2 D-Xylose in the cytosol. Exo-xylosidase, encoded by WP_084490054.1.
- H2O + Xylan (12 backbone units, 3 glcur side chain) => Xylan (4 backbone units, 1 glcur side chain) + Xylan (8 backbone units, 2 glcur side chain) in the extracellular space. Xylanase (endo-acting) (extracellular), encoded by WP_067761921.1.
- H2O + Xylan (8 backbone units, 2 glcur side chain) => 2 Xylan (4 backbone units, 1 glcur side chain) in the extracellular space. Xylanase (endo-acting) (extracellular), encoded by WP_067761921.1.

Genes: WP_067761922.1, WP_067761921.1, WP_084490054.1